Inorganic Ion Transport and Metabolism in Vulcanibacillus modesticaldus BR
Subsystem of EMBL GEMs Vulcanibacillus modesticaldus BR, a genome-scale metabolic model of Vulcanibacillus modesticaldus BR. It holds 19 reactions and 7 genes.
The model file names no subsystems; reactions are grouped by the subsystem or pathway that their identifiers have in BiGG, VMH, KEGG or MetaCyc, so a group may be only a fragment of its pathway.

reaction | equation | compartment | EC | gene rule | PMID
Calcium / sodium antiporter (1:1) | Calcium [cytosol] + Sodium [periplasm] ⇌ Sodium [cytosol] + Calcium [periplasm] | several | - | - | -
Cadmium (+2) transport in via permease (no H+) | Cadmium [periplasm] → Cadmium [cytosol] | several | - | WP_069656332.1 | -
Chloride transport out via proton antiport (2:1) (periplasm) | H+ [cytosol] + 2 Chloride [periplasm] → 2 Chloride [cytosol] + H+ [periplasm] | several | - | - | -
Cobalt transport in via permease (no H+) | Co2+ [periplasm] → Co2+ [cytosol] | several | - | WP_069656332.1 | -
Copper transport in via permease (no H+) | Cu2+ [periplasm] → Cu2+ [cytosol] | several | - | WP_069656332.1 | -
FMNH2-dependent monooxygenase (methanesulfonate) | Reduced FMN + Methanesulfonate + O2 → Formaldehyde + FMN + H+ + H2O + Sulfite | cytosol | 1.14.14.5 | - | -
Iron (II) transport via ABC system (periplasm) | ATP [cytosol] + H2O [cytosol] + Fe2+ [periplasm] → ADP [cytosol] + Fe2+ [cytosol] + H+ [cytosol] + Phosphate [cytosol] | several | - | WP_069657332.1 or WP_084024165.1 | -
Iron (+2) transport in via permease (no H+) | Fe2+ [periplasm] → Fe2+ [cytosol] | several | - | WP_069656332.1 | -
Potassium transport in via proton symport (periplasm) | H+ [periplasm] + Potassium [periplasm] → H+ [cytosol] + Potassium [cytosol] | several | - | WP_069657427.1 | -
Magnesium (Mg+2) ABC transporter (ubtake, periplasm) | ATP [cytosol] + H2O [cytosol] + Magnesium [periplasm] → ADP [cytosol] + H+ [cytosol] + Magnesium [cytosol] + Phosphate [cytosol] | several | 3.6.3.2 | WP_069657602.1 | -
Manganese transport in via permease (no H+) | Mn2+ [periplasm] → Mn2+ [cytosol] | several | - | WP_069656332.1 | -
Sodium proton antiporter (H:NA is 2) (periplasm) | Sodium [cytosol] + 2 H+ [periplasm] → 2 H+ [cytosol] + Sodium [periplasm] | several | - | WP_069656736.1 | -
Ammonia reversible transport (periplasm) | Ammonium [periplasm] ⇌ Ammonium [cytosol] | several | - | none (spontaneous) | -
O2 transport via diffusion (periplasm) | O2 [periplasm] ⇌ O2 [cytosol] | several | - | none (spontaneous) | -
Phosphate reversible transport via symport (periplasm) | H+ [periplasm] + Phosphate [periplasm] ⇌ H+ [cytosol] + Phosphate [cytosol] | several | - | - | -
Sulfate transport in via proton symport (periplasm to cytoplasm) | H+ [periplasm] + Sulfate [periplasm] → H+ [cytosol] + Sulfate [cytosol] | several | - | - | -
Zinc transport in via permease (no H+) | Zinc [periplasm] → Zinc [cytosol] | several | - | WP_069656332.1 | -
Nitrite transport in via proton symport, reversible (periplasm) | H+ [periplasm] + Nitrite [periplasm] ⇌ H+ [cytosol] + Nitrite [cytosol] | several | - | - | -
Nitrate transport in via nitrite antiport (periplasm) | Nitrite [cytosol] + Nitrate [periplasm] → Nitrate [cytosol] + Nitrite [periplasm] | several | - | WP_069656081.1 | -

Genes: WP_069656332.1, WP_069657332.1, WP_084024165.1, WP_069657427.1, WP_069657602.1, WP_069656736.1, WP_069656081.1